ABC transporters - Aurantiacibacter gangjinensis
KEGG pathway egn02010
Organism: Aurantiacibacter gangjinensis (Prokaryotes > Bacteria > Alphaproteobacteria > Aurantiacibacter)
Derived from the reference map by orthology, which does not show that the pathway is active here.
Class: Environmental Information Processing > Membrane transport

[Interactions and regulation (reference wiring, genes placed by orthology)]
* Orthophosphate is linked to the complex of BMF35_a1784 [pstB] + BMF35_a1785 [pstA] + BMF35_a1786 [pstC] + BMF35_a1787 [pstS] (relation type not given).
* Molybdate is linked to the complex of BMF35_b0092 [modC] + BMF35_b0091 [modB] + BMF35_b0090 [modA] (relation type not given).
* Lipoprotein is linked to the complex of BMF35_a2070 [lolD] + BMF35_a2071 [lolC_E_F] (relation type not given).
* Lipopolysaccharide is linked to the complex of BMF35_a0876 [lptB] + BMF35_b0100 [lptG] + BMF35_b0099 [lptF] (relation type not given).
* Heme is linked to the complex of BMF35_a0197 [ccmA] + BMF35_a0198 [ccmB] + BMF35_a2174 [ccmC] (relation type not given).
* Betaine/Choline/L-Proline is linked to the complex of BMF35_a0430 [opuA] + BMF35_a0431 [opuC] (relation type not given).
* Phospholipid is linked to the complex of BMF35_a0274 [mlaF] + BMF35_a0275 [mlaE] + BMF35_a0273 [mlaD] (relation type not given).

[Genes]
* BMF35_b0090: Molybdenum ABC transporter, periplasmic molybdenum-binding protein ModA [K02020]
* BMF35_b0091: Molybdenum transport system permease protein ModB [K02018]
* BMF35_b0092: Molybdenum transport ATP-binding protein ModC [K02017; EC 7.3.2.5]
* BMF35_a0431: ABC transporter permease protein [K05845]
* BMF35_a0430: L-proline glycine betaine ABC transport system permease protein ProV [K05847; EC 7.6.2.9]
* BMF35_a0273: ABC-type transport system periplasmic component [K02067]
* BMF35_a0275: ABC-type transport system permease component [K02066]
* BMF35_a0274: Methionine ABC transporter ATP-binding protein [K02065]
* BMF35_a1787: Phosphate ABC transporter, periplasmic phosphate-binding protein PstS [K02040]
* BMF35_a1786: Phosphate transport system permease protein PstC [K02037]
* BMF35_a1785: Phosphate transport system permease protein PstA [K02038]
* BMF35_a1784: Phosphate transport ATP-binding protein PstB [K02036; EC 7.3.2.1]
* BMF35_a0253: ABC transporter protein, putative [K20461]
* BMF35_a0252: ABC transporter ATP-binding protein [K20459]
* BMF35_a2071: Lipoprotein releasing system transmembrane protein LolC [K09808]
* BMF35_a2070: Lipoprotein releasing system ATP-binding protein LolD [K09810; EC 7.6.2.-]
* BMF35_a2174: Cytochrome c-type biogenesis protein CcmC, putative heme lyase for CcmE [K02195]
* BMF35_a0198: ABC transporter involved in cytochrome c biogenesis, CcmB subunit [K02194]
* BMF35_a0197: ABC transporter involved in cytochrome c biogenesis, ATPase component CcmA [K02193; EC 7.6.2.5]
* BMF35_b0099: hypothetical protein [K07091]
* BMF35_b0100: putative Permease [K11720]
* BMF35_a0876: Lipopolysaccharide ABC transporter, ATP-binding protein LptB [K06861; EC 7.5.2.5]
* BMF35_a0944: Cell division protein FtsX [K09811]
* BMF35_a0945: Cell division transporter, ATP-binding protein FtsE [K09812]
* BMF35_a1233: cyclolysin secretion ATP-binding protein [K11004]
* BMF35_a1100: Lipid A export ATP-binding/permease protein MsbA [K24821]
